Fructose and mannose metabolism in Chloroflexus aggregans DSM 9485
Subsystem of EMBL GEMs Chloroflexus aggregans DSM 9485, a genome-scale metabolic model of Chloroflexus aggregans DSM 9485. It holds 3 reactions and 3 genes.
The model file names no subsystems; reactions are grouped by the subsystem or pathway that their identifiers have in BiGG, VMH, KEGG or MetaCyc, so a group may be only a fragment of its pathway.

- GTP + H+ + D-Mannose 1-phosphate -> GDP-D-mannose + Diphosphate in the cytosol. Mannose 1 phosphate guanylyltransferase (EC 2.7.7.13), encoded by WP_015942455.1.
- H+ [extracellular space] + L-Rhamnose [extracellular space] -> H+ [cytosol] + L-Rhamnose [cytosol]. L-rhamnose transport via proton symport, encoded by WP_012616059.1.
- NAD+ + D-Sorbitol -> D-Fructose + H+ + NADH in the cytosol. D sorbitol dehydrogenase  D fructose producing (EC 1.1.1.15), encoded by WP_015942181.1.